Phosphatidylcholine biosynthesis in Fusarium heterosporum

Class: Phospholipid metabolism. Proteins placed by automatic annotation (unreviewed entries).

Member: phosphatidylethanolamine N-methyltransferase (EC 2.1.1.17). Genes: FHETE_1694 (A0A8H5X148)
  a 1,2-diacyl-sn-glycero-3-phosphoethanolamine + S-adenosyl-L-methionine = a 1,2-diacyl-sn-glycero-3-phospho-N-methylethanolamine + S-adenosyl-L-homocysteine + H(+) [RHEA:11164]
Member: phosphatidyl-N-methylethanolamine N-methyltransferase (EC 2.1.1.71). Genes: FHETE_10234 (A0A8H5SUD9)
  a 1,2-diacyl-sn-glycero-3-phospho-N-methylethanolamine + S-adenosyl-L-methionine = a 1,2-diacyl-sn-glycero-3-phospho-N,N-dimethylethanolamine + S-adenosyl-L-homocysteine + H(+) [RHEA:32735]
  a 1,2-diacyl-sn-glycero-3-phospho-N,N-dimethylethanolamine + S-adenosyl-L-methionine = a 1,2-diacyl-sn-glycero-3-phosphocholine + S-adenosyl-L-homocysteine + H(+) [RHEA:32739]
